GDP-alpha-D-mannose biosynthesis in endosymbiont of Bathymodiolus septemdierum str. Myojin knoll

Class: Nucleotide-sugar biosynthesis. Proteins placed by automatic annotation (unreviewed entries).

Sub-pathway: GDP-alpha-D-mannose from alpha-D-mannose 1-phosphate (GTP route)
Step 1 of 1: mannose-1-phosphate guanylyltransferase (EC 2.7.7.13). Genes: manC (BSEPE_0687, A0A0P0URX2)
  alpha-D-mannose 1-phosphate + GTP + H(+) = GDP-alpha-D-mannose + diphosphate [RHEA:15229]
